Cell cycle organisation > germline development > embryogenesis > regulatory factor (GCD1)
Zoysia japonica ssp. nagirizaki, MapMan bin assignment (PLAZA 5.0)

Identifier: 13.7.4.3
Parent bin: Cell cycle organisation > germline development > embryogenesis

Genes assigned to this bin (1):
- Zjn_sc00040.1.g02640.1.am.mkhc
